DUMP biosynthesis in Microbacter margulisiae

Class: Pyrimidine metabolism. Proteins placed by automatic annotation (unreviewed entries).

Sub-pathway: dUMP from dCTP (dUTP route)
Step 2 of 2: dUTP diphosphatase (EC 3.6.1.23). Genes: dut (FHX64_001635, A0A7W5H2J9)
  dUTP + H2O = dUMP + diphosphate + H(+) [RHEA:10248]
